L-serine biosynthesis in Pan paniscus

Class: Amino-acid biosynthesis. Proteins placed by automatic annotation (unreviewed entries).

Sub-pathway: L-serine from 3-phospho-D-glycerate
Step 1 of 3: phosphoglycerate dehydrogenase (EC 1.1.1.95); 2-oxoglutarate reductase (EC 1.1.1.399); (S)-malate dehydrogenase (NAD(+), oxaloacetate-forming) (EC 1.1.1.37). Genes: ENSPPAG00000040285.1 (A0A2R9C2H1)
  (2R)-3-phosphoglycerate + NAD(+) = 3-phosphooxypyruvate + NADH + H(+) [RHEA:12641]
  (R)-2-hydroxyglutarate + NAD(+) = 2-oxoglutarate + NADH + H(+) [RHEA:49612]
  (S)-malate + NAD(+) = oxaloacetate + NADH + H(+) [RHEA:21432]
Step 2 of 3: phosphoserine transaminase (EC 2.6.1.52). Genes: ENSPPAG00000036829.1 (A0A2R9BCZ4)
  O-phospho-L-serine + 2-oxoglutarate = 3-phosphooxypyruvate + L-glutamate [RHEA:14329]

Not placed at a step:
Other members. Genes: ENSPPAG00000036091.1 (A0A2R9B8M1), ENSPPAG00000041874.1 (A0A2R9C8R0)
